Thiamine diphosphate biosynthesis in Leptospira ryugenii

Class: Cofactor biosynthesis. Proteins placed by automatic annotation (unreviewed entries).

Sub-pathway: 4-methyl-5-(2-phosphoethyl)-thiazole from 5-(2-hydroxyethyl)-4-methylthiazole
Step 1 of 1: hydroxyethylthiazole kinase (EC 2.7.1.50). Genes: thiM (LPTSP4_23530, A0A2P2E204)
  5-(2-hydroxyethyl)-4-methylthiazole + ATP = 4-methyl-5-(2-phosphooxyethyl)-thiazole + ADP + H(+) [RHEA:24212]

Sub-pathway: thiamine phosphate from 4-amino-2-methyl-5-diphosphomethylpyrimidine and 4-methyl-5-(2-phosphoethyl)-thiazole
Step 1 of 1: thiamine phosphate synthase (EC 2.5.1.3). Genes: thiE (LPTSP4_23540, A0A2P2E1Q9)
  2-(2-carboxy-4-methylthiazol-5-yl)ethyl phosphate + 4-amino-2-methyl-5-(diphosphooxymethyl)pyrimidine + 2 H(+) = thiamine phosphate + CO2 + diphosphate [RHEA:47848]
  4-methyl-5-(2-phosphooxyethyl)-thiazole + 4-amino-2-methyl-5-(diphosphooxymethyl)pyrimidine + H(+) = thiamine phosphate + diphosphate [RHEA:22328]
  2-[(2R,5Z)-2-carboxy-4-methylthiazol-5(2H)-ylidene]ethyl phosphate + 4-amino-2-methyl-5-(diphosphooxymethyl)pyrimidine + 2 H(+) = thiamine phosphate + CO2 + diphosphate [RHEA:47844]

Sub-pathway: thiamine diphosphate from thiamine phosphate
Step 1 of 1: thiamine-phosphate kinase (EC 2.7.4.16). Genes: thiL (LPTSP4_10470, A0A2P2DY45)
  thiamine phosphate + ATP = thiamine diphosphate + ADP [RHEA:15913]

Not placed at a step:
Member: phosphomethylpyrimidine synthase (EC 4.1.99.17). Genes: thiC (LPTSP4_12200, A0A2P2DYK0)
  5-amino-1-(5-phospho-beta-D-ribosyl)imidazole + S-adenosyl-L-methionine = 4-amino-2-methyl-5-(phosphooxymethyl)pyrimidine + CO + 5'-deoxyadenosine + formate + L-methionine + 3 H(+) [RHEA:24840]
